Organism: Pelistega ratti. Proteins placed by automatic annotation (unreviewed entries).

Member: cytochrome-c oxidase (EC 7.1.1.9). Genes: ccoN (F9B74_06000, A0A6L9Y7V1)
  4 Fe(II)-[cytochrome c] + O2 + 8 H(+)(in) = 4 Fe(III)-[cytochrome c] + 2 H2O + 4 H(+)(out) [RHEA:11436]
Other members. Genes: ccoP (F9B74_06015, A0A6L9Y666)

Pathway: oxidative phosphorylation (energy metabolism) in Pelistega ratti.
